Organism: Vibrio albus. Proteins placed by automatic annotation (unreviewed entries).

Sub-pathway: L-threonine from L-aspartate
Step 1 of 5: aspartate kinase (EC 2.7.2.4). Genes: DI392_17240 (A0A2U3B5P2), DI392_17850 (A0A2U3B5P8)
  L-aspartate + ATP = 4-phospho-L-aspartate + ADP [RHEA:23776]
Step 1 of 5: aspartate kinase (EC 2.7.2.4); homoserine dehydrogenase (EC 1.1.1.3). Genes: metL (DI392_09640, A0A2U3BAC3), DI392_03460 (A0A2U3BEX3)
  L-aspartate + ATP = 4-phospho-L-aspartate + ADP [RHEA:23776]
  L-homoserine + NAD(+) = L-aspartate 4-semialdehyde + NADH + H(+) [RHEA:15757]
  L-homoserine + NADP(+) = L-aspartate 4-semialdehyde + NADPH + H(+) [RHEA:15761]
Step 2 of 5: aspartate-semialdehyde dehydrogenase (EC 1.2.1.11). Genes: asd (DI392_01980, A0A2U3BE58), asd (DI392_01775, A0A2U3BF24)
  L-aspartate 4-semialdehyde + phosphate + NADP(+) = 4-phospho-L-aspartate + NADPH + H(+) [RHEA:24284]
Step 4 of 5: homoserine kinase (EC 2.7.1.39). Genes: thrB (DI392_03455, A0A2U3BEY6)
  L-homoserine + ATP = O-phospho-L-homoserine + ADP + H(+) [RHEA:13985]
Step 5 of 5: threonine synthase (EC 4.2.3.1). Genes: DI392_03450 (A0A2U3BEY0)
  O-phospho-L-homoserine + H2O = L-threonine + phosphate [RHEA:10840]

Pathway: L-threonine biosynthesis (amino-acid biosynthesis) in Vibrio albus.
